Glutathione biosynthesis in Aspergillus niger CBS 513.88

Class: Sulfur metabolism. Proteins placed by automatic annotation (unreviewed entries).

Sub-pathway: glutathione from L-cysteine and L-glutamate
Step 1 of 2: glutamate--cysteine ligase (EC 6.3.2.2). Genes: An02g09720 (A2QE80), An08g01270 (A2QQ49)
  L-cysteine + L-glutamate + ATP = gamma-L-glutamyl-L-cysteine + ADP + phosphate + H(+) [RHEA:13285]
Step 2 of 2: glutathione synthase (EC 6.3.2.3). Genes: An01g13620 (A2QB24), An09g03030 (A2QTR7)
  gamma-L-glutamyl-L-cysteine + glycine + ATP = glutathione + ADP + phosphate + H(+) [RHEA:13557]

Not placed at a step:
Other members. Genes: An09g04080 (A2QU22)
